D-galactose degradation I (Leloir pathway)

Organism: Cucumis sativus
Source: CucumberCyc enzyme list, placed on PMN pathways by enzyme name (computationally predicted pathway/genome database)

Identifier: PWY-6317
Synonyms: Leloir pathway
Pathway class: Galactose Degradation
Linked pathways: β-D-galactopyranose -> lactose degradation III; α-D-glucopyranose 1-phosphate -> glucose and glucose-1-phosphate degradation; D-glucopyranose 6-phosphate -> glycolysis I (from glucose 6-phosphate)
Evidence in the reference record: experimental

Summary (from the reference record of this pathway):
Summary from MetaCyc: The enzymes of the Leloir pathway (here named galactose degradation I (Leloir pathway)) catalyze the conversion of D-galactose to the more metabolically versatile D-glucopyranose 6-phosphate. This pathway is required since galactose itself cannot be used for glycolysis directly. In most organisms five enzymes are required to catalyze this conversion: a galactose-1-epimerase, a galactokinase, a galactose-1-phosphate uridylyltransferase, a UDP-glucose 4-epimerase, and a β-phosphoglucomutase. Galactose-1-epimerase participates by producing the galactokinase substrate α-D-galactose from its β-anomer [PMID 8647345]. The only product of this pathway is β-D-glucose 6-phosphate. The other product, UDP-α-D-glucose, is consumed by galactose-1-phosphate uridylyltransferase, forming a cycle. The cycle requires an initial amount of UDP-α-D-glucose, which is produced by EC 2.7.7.9, UTP—glucose-1-phosphate uridylyltransferase. The only difference between this pathway and the one described in D-galactose degradation V (Leloir pathway) is at the end of the pathway. Here α-D-glucose 1-phosphate first mutarotates spontaneously to form β-D-glucose 1-phosphate, which is converted to β-D-glucose 6-phosphate by EC 5.4.2.6, β-phosphoglucomutase. In D-galactose degradation V (Leloir pathway) α-D-glucose 1-phosphate is converted directly to D-glucopyranose 6-phosphate by the action of EC 5.4.2.2, phosphoglucomutase (α-D-glucose-1,6-bisphosphate-dependent) or EC 5.4.2.5, phosphoglucomutase (glucose-cofactor).

Reaction steps:
1. UDP-α-D-galactose <=> UDP-α-D-glucose (EC 5.1.3.2; UDPGLUCEPIM-RXN)
   enzyme: UDP-glucose 4-epimerase, encoded by Cucsa.114950, Cucsa.302850, Cucsa.304070, Cucsa.137370, Cucsa.252430
   follows step 4
2. β-D-galactopyranose => α-D-galactopyranose (EC 5.1.3.3; ALDOSE1EPIM-RXN)
   enzyme: aldose 1-epimerase, encoded by Cucsa.197590, Cucsa.339020, Cucsa.111620
3. α-D-galactopyranose + ATP => H+ + α-D-galactose 1-phosphate + ADP (EC 2.7.1.6; GALACTOKIN-RXN)
   enzyme: galactokinase, encoded by Cucsa.252430
4. UDP-α-D-glucose + α-D-galactose 1-phosphate => UDP-α-D-galactose + α-D-glucopyranose 1-phosphate (EC 2.7.7.12; GALACTURIDYLYLTRANS-RXN)
   enzyme: UDP-glucose:alpha-D-galactose-1-phosphate uridylyltransferase, encoded by Cucsa.257940
   follows step 1
5. α-D-glucopyranose 1-phosphate <=> D-glucopyranose 6-phosphate (EC 5.4.2.2; PHOSPHOGLUCMUT-RXN)
   enzyme: phosphoglucomutase, encoded by Cucsa.115520, Cucsa.137670, Cucsa.009150, Cucsa.280250

Genes (13): Cucsa.114950, Cucsa.302850, Cucsa.304070, Cucsa.137370, Cucsa.252430, Cucsa.197590, Cucsa.339020, Cucsa.111620, Cucsa.257940, Cucsa.115520, Cucsa.137670, Cucsa.009150, Cucsa.280250
